L-proline biosynthesis in Letharia lupina

Class: Amino-acid biosynthesis. Proteins placed by automatic annotation (unreviewed entries).

Sub-pathway: L-glutamate 5-semialdehyde from L-glutamate
Step 2 of 2: glutamate-5-semialdehyde dehydrogenase (EC 1.2.1.41). Genes: HO133_008201 (A0A8H6FHM6)
  L-glutamate 5-semialdehyde + phosphate + NADP(+) = L-glutamyl 5-phosphate + NADPH + H(+) [RHEA:19541]

Sub-pathway: L-proline from L-glutamate 5-semialdehyde
Step 1 of 1: pyrroline-5-carboxylate reductase (EC 1.5.1.2). Genes: HO133_010279 (A0A8H6CKT6)
  L-proline + NADP(+) = (S)-1-pyrroline-5-carboxylate + NADPH + 2 H(+) [RHEA:14109]

Not placed at a step:
Other members. Genes: HO133_008560 (A0A8H6FGM1)
